A KEGG organism pathway
Organism: Flavobacteriaceae bacterium AU392 (Prokaryotes > Bacteria > Bacteroidota > unclassified Flavobacteriaceae)
Projected from a reference pathway through KEGG orthologs, so not all of it need apply to this organism.

[Genes]
  D1817_06005: peptidase M15 [K08641; EC 3.4.13.22]
  D1817_13505: D-alanine--D-alanine ligase [K01921; EC 6.3.2.4]
  alr (D1817_02055): alanine racemase [K01775; EC 5.1.1.1]
  D1817_13970: UDP-N-acetylmuramoyl-tripeptide--D-alanyl-D-alanine ligase [K01929; EC 6.3.2.10]
  D1817_13745: phospho-N-acetylmuramoyl-pentapeptide-transferase [K01000; EC 2.7.8.13]
  murG (D1817_13730): undecaprenyldiphospho-muramoylpentapeptide beta-N-acetylglucosaminyltransferase [K02563; EC 2.4.1.227]

Name of this pathway: Vancomycin resistance - Flavobacteriaceae bacterium AU392
KEGG pathway fbq01502
Class: Human Diseases > Drug resistance: antimicrobial
